Pyridoxal 5'-phosphate salvage in Herbidospora galbida

Class: Cofactor metabolism. Proteins placed by automatic annotation (unreviewed entries).

Sub-pathway: pyridoxal 5'-phosphate from pyridoxine 5'-phosphate
Step 1 of 1: pyridoxal 5'-phosphate synthase (EC 1.4.3.5). Genes: pdxH (FDA94_03960, A0A4U3MPA3)
  pyridoxine 5'-phosphate + O2 = pyridoxal 5'-phosphate + H2O2 [RHEA:15149]
  pyridoxamine 5'-phosphate + O2 + H2O = pyridoxal 5'-phosphate + H2O2 + NH4(+) [RHEA:15817]
